DUMP biosynthesis in Bythopirellula goksoeyrii

Class: Pyrimidine metabolism. Proteins placed by automatic annotation (unreviewed entries).

Sub-pathway: dUMP from dCTP
Step 1 of 1: dCTP deaminase (dUMP-forming) (EC 3.5.4.30). Genes: dcd (Pr1d_19160, A0A5B9Q6H4)
  dCTP + 2 H2O = dUMP + NH4(+) + diphosphate [RHEA:19205]
